Organism: Cytobacillus oceanisediminis. Proteins placed by automatic annotation (unreviewed entries).

Sub-pathway: dimethylallyl diphosphate from (2E)-4-hydroxy-3-methylbutenyl diphosphate
Step 1 of 1: 4-hydroxy-3-methylbut-2-enyl diphosphate reductase (EC 1.17.7.4). Genes: ispH (IQ19_04489, A0A562JD61)
  dimethylallyl diphosphate + 2 oxidized [2Fe-2S]-[ferredoxin] + H2O = (2E)-4-hydroxy-3-methylbut-2-enyl diphosphate + 2 reduced [2Fe-2S]-[ferredoxin] + 2 H(+) [RHEA:24825]
  isopentenyl diphosphate + 2 oxidized [2Fe-2S]-[ferredoxin] + H2O = (2E)-4-hydroxy-3-methylbut-2-enyl diphosphate + 2 reduced [2Fe-2S]-[ferredoxin] + 2 H(+) [RHEA:24488]

Pathway: dimethylallyl diphosphate biosynthesis (isoprenoid biosynthesis) in Cytobacillus oceanisediminis.
